# K4D9N3
Organism: Solanum lycopersicum

Receptors in cell-cell communication lists:
1. K4B8J8: listed by PlantPhoneDB; from orthologs
2. K4CUV8: listed by PlantPhoneDB; from orthologs